Bacteriochlorophyll biosynthesis (light-independent) in Thetidibacter halocola

Class: Porphyrin-containing compound metabolism. Proteins placed by automatic annotation (unreviewed entries).

Member: ferredoxin:protochlorophyllide reductase (ATP-dependent) (EC 1.3.7.7). Genes: bchB (KB874_05710, A0A8J7W9U1), bchL (KB874_05720, A0A8J7WBC0), bchN (KB874_05705, A0A8J7WEC3)
  chlorophyllide a + oxidized 2[4Fe-4S]-[ferredoxin] + 2 ADP + 2 phosphate = protochlorophyllide a + reduced 2[4Fe-4S]-[ferredoxin] + 2 ATP + 2 H2O [RHEA:28202]
Member: magnesium-protoporphyrin IX monomethyl ester (oxidative) cyclase (EC 1.14.13.81). Genes: acsF (KB874_05755, A0A8J8B7E5)
  Mg-protoporphyrin IX 13-monomethyl ester + 3 NADPH + 3 O2 + 2 H(+) = 3,8-divinyl protochlorophyllide a + 3 NADP(+) + 5 H2O [RHEA:33235]
